Protein export - Lacticaseibacillus huelsenbergensis
KEGG pathway lhn03060
Organism: Lacticaseibacillus huelsenbergensis (Prokaryotes > Bacteria > Bacilli > Lacticaseibacillus)
Derived from the reference map by orthology, which does not show that the pathway is active here.
Only part of this genome's gene assignments is listed here.
Class: Genetic Information Processing > Folding, sorting and degradation

[Genes]
ffs (LHUE1_000367): signal recognition particle 4.5S RNA [K01983]
secA (LHUE1_001986): preprotein translocase subunit SecA [K03070; EC 7.4.2.8]
secA2 (LHUE1_002150): preprotein translocase subunit SecA [K03070; EC 7.4.2.8]
secE (LHUE1_000397): preprotein translocase subunit SecE [K03073]
secG (LHUE1_002027): preprotein translocase subunit SecG [K03075]
lepB (LHUE1_001341): signal peptidase I [K03100; EC 3.4.21.89]
lspA (LHUE1_002515): signal peptidase II [K03101; EC 3.4.23.36]
ffh (LHUE1_002638): signal recognition particle subunit SRP54 [K03106; EC 3.6.5.4]
ftsY (LHUE1_002642): fused signal recognition particle receptor [K03110]
yajC (LHUE1_000817): preprotein translocase subunit YajC [K03210]
yajC (LHUE1_001834): preprotein translocase subunit YajC [K03210]
yidC (LHUE1_001074): YidC/Oxa1 family membrane protein insertase [K03217]
yidC (LHUE1_002713): YidC/Oxa1 family membrane protein insertase [K03217]
